Lipoic acid metabolism - Kaistella flava (ex Peng et al. 2021)
KEGG pathway kfa00785
Organism: Kaistella flava (ex Peng et al. 2021) (Prokaryotes > Bacteria > Bacteroidota > Kaistella)
Genes are placed on KEGG's reference pathway by orthology. The organism may not use every step.
Only part of this genome's gene assignments is listed here.
Class: Metabolism > Metabolism of cofactors and vitamins

Pyruvate oxidation, pyruvate => acetyl-CoA (module M00307, complete in this genome)
1. Pyruvate + Thiamin diphosphate => 2-(alpha-Hydroxyethyl)thiamine diphosphate. Pyruvate + Thiamin diphosphate <=> 2-(alpha-Hydroxyethyl)thiamine diphosphate + CO2 (R00014, EC 1.2.4.1). Catalysed by pyruvate dehydrogenase E1 component subunit alpha: pdhA (Q73A0000_02930); pyruvate dehydrogenase E1 component subunit beta: Q73A0000_00505.
2. 2-(alpha-Hydroxyethyl)thiamine diphosphate + Enzyme N6-(lipoyl)lysine <=> [Dihydrolipoyllysine-residue acetyltransferase] S-acetyldihydrolipoyllysine + Thiamin diphosphate (R03270, EC 1.2.4.1). Catalysed by pyruvate dehydrogenase E1 component subunit alpha: pdhA; pyruvate dehydrogenase E1 component subunit beta: Q73A0000_00505.
3. [Dihydrolipoyllysine-residue acetyltransferase] S-acetyldihydrolipoyllysine => Acetyl-CoA + Enzyme N6-(dihydrolipoyl)lysine. Acetyl-CoA + Enzyme N6-(dihydrolipoyl)lysine <=> CoA + [Dihydrolipoyllysine-residue acetyltransferase] S-acetyldihydrolipoyllysine (R02569, EC 2.3.1.12). Catalysed by pyruvate dehydrogenase E2 component (dihydrolipoyllysine-residue acetyltransferase): Q73A0000_02935.
  Alternative to steps 1-3: Pyruvate => Acetyl-CoA. Pyruvate + CoA + NAD+ <=> Acetyl-CoA + CO2 + NADH + H+ (R00209, EC 1.2.1.104). Catalysed by pyruvate dehydrogenase E1 component subunit alpha: pdhA; pyruvate dehydrogenase E1 component subunit beta: Q73A0000_00505; dihydrolipoyl dehydrogenase: lpdA (Q73A0000_01710), lpdA (Q73A0000_04135); pyruvate dehydrogenase E2 component (dihydrolipoyllysine-residue acetyltransferase): Q73A0000_02935.
4. Enzyme N6-(dihydrolipoyl)lysine <=> Enzyme N6-(lipoyl)lysine. Enzyme N6-(dihydrolipoyl)lysine + NAD+ <=> Enzyme N6-(lipoyl)lysine + NADH + H+ (R07618, EC 1.8.1.4). Catalysed by dihydrolipoyl dehydrogenase: lpdA.

Lipoic acid biosynthesis, plants and bacteria, octanoyl-ACP => dihydrolipoyl-E2/H (module M00881, complete in this genome)
1. Octanoyl-[acp] => [Lipoyl-carrier protein E2]-N6-octanoyl-L-lysine. Octanoyl-[acp] + Lipoyl-carrier protein E2 <=> [Lipoyl-carrier protein E2]-N6-octanoyl-L-lysine + Acyl-carrier protein (R12427, EC 2.3.1.181). Catalysed by lipoyl(octanoyl) transferase: lipB (Q73A0000_02425).
2. [Lipoyl-carrier protein E2]-N6-octanoyl-L-lysine => Enzyme N6-(dihydrolipoyl)lysine. [Lipoyl-carrier protein E2]-N6-octanoyl-L-lysine + [Fe-S] cluster scaffold protein carrying a [4Fe-4S]2+ cluster + 2 S-Adenosyl-L-methionine + 2 Reduced [2Fe-2S] ferredoxin + 8 H+ <=> Enzyme N6-(dihydrolipoyl)lysine + [Fe-S] cluster scaffold protein + 2 Hydrogen sulfide + 4 Fe2+ + 2 L-Methionine + 2 5'-Deoxyadenosine + 2 Oxidized [2Fe-2S] ferredoxin (R12423, EC 2.8.1.8). Catalysed by lipoyl synthase: lipA (Q73A0000_09050).
3. From the substrate of step 1: Octanoyl-[acp] => [Glycine cleavage system H]-N6-octanoyl-L-lysine. Octanoyl-[acp] + Glycine cleavage system H <=> [Glycine cleavage system H]-N6-octanoyl-L-lysine + Acyl-carrier protein (R12428, EC 2.3.1.181). Catalysed by lipoyl(octanoyl) transferase: lipB.
4. [Glycine cleavage system H]-N6-octanoyl-L-lysine => Dihydrolipoylprotein. [Glycine cleavage system H]-N6-octanoyl-L-lysine + [Fe-S] cluster scaffold protein carrying a [4Fe-4S]2+ cluster + 2 S-Adenosyl-L-methionine + 2 Reduced [2Fe-2S] ferredoxin + 8 H+ <=> Dihydrolipoylprotein + [Fe-S] cluster scaffold protein + 2 Hydrogen sulfide + 4 Fe2+ + 2 L-Methionine + 2 5'-Deoxyadenosine + 2 Oxidized [2Fe-2S] ferredoxin (R12424, EC 2.8.1.8). Catalysed by lipoyl synthase: lipA.

Glycine cleavage system (module M00621, complete in this genome)
1. Glycine + Lipoylprotein <=> [Protein]-S8-aminomethyldihydrolipoyllysine + CO2 (R03425, EC 1.4.4.2). Catalysed by glycine cleavage system P protein (glycine dehydrogenase): gcvP (Q73A0000_07565).
2. [Protein]-S8-aminomethyldihydrolipoyllysine + Tetrahydrofolate <=> Dihydrolipoylprotein + 5,10-Methylenetetrahydrofolate + Ammonia (R04125, EC 2.1.2.10). Catalysed by glycine cleavage system T protein (aminomethyltransferase): gcvT (Q73A0000_16625).
3. Dihydrolipoylprotein <=> Lipoylprotein. Dihydrolipoylprotein + NAD+ <=> Lipoylprotein + NADH + H+ (R03815, EC 1.8.1.4). Catalysed by dihydrolipoyl dehydrogenase: lpdA.
4. From the substrate of step 2: Glycine + Tetrahydrofolate => Ammonia + 5,10-Methylenetetrahydrofolate. Glycine + Tetrahydrofolate + NAD+ <=> 5,10-Methylenetetrahydrofolate + Ammonia + CO2 + NADH + H+ (R01221, EC 1.4.1.27). Catalysed by glycine cleavage system P protein (glycine dehydrogenase): gcvP; dihydrolipoyl dehydrogenase: lpdA; glycine cleavage system T protein (aminomethyltransferase): gcvT; glycine cleavage system H protein: gcvH (Q73A0000_15560).

Further reactions
  2-Oxoglutarate + Thiamin diphosphate => 3-Carboxy-1-hydroxypropyl-ThPP. 2-Oxoglutarate + Thiamin diphosphate <=> 3-Carboxy-1-hydroxypropyl-ThPP + CO2 (R00621, EC 1.2.4.2). Catalysed by 2-oxoglutarate dehydrogenase E1 component: Q73A0000_06545.
  3-Carboxy-1-hydroxypropyl-ThPP + Enzyme N6-(lipoyl)lysine <=> [Dihydrolipoyllysine-residue succinyltransferase] S-succinyldihydrolipoyllysine + Thiamin diphosphate (R03316, EC 1.2.4.2). Catalysed by 2-oxoglutarate dehydrogenase E1 component: Q73A0000_06545.
  Links Thiamin diphosphate + 3-Methyl-2-oxobutanoic acid and 2-Methyl-1-hydroxypropyl-ThPP. 3-Methyl-2-oxobutanoic acid + Thiamin diphosphate <=> 2-Methyl-1-hydroxypropyl-ThPP + CO2 (R07599, EC 1.2.4.4). Catalysed by 2-oxoisovalerate dehydrogenase E1 component: Q73A0000_03265.
  Links 2-Methyl-1-hydroxypropyl-ThPP + Enzyme N6-(lipoyl)lysine and Thiamin diphosphate + [Dihydrolipoyllysine-residue (2-methylpropanoyl)transferase] S-(2-methylpropanoyl)dihydrolipoyllysine. 2-Methyl-1-hydroxypropyl-ThPP + Enzyme N6-(lipoyl)lysine <=> [Dihydrolipoyllysine-residue (2-methylpropanoyl)transferase] S-(2-methylpropanoyl)dihydrolipoyllysine + Thiamin diphosphate (R07600, EC 1.2.4.4). Catalysed by 2-oxoisovalerate dehydrogenase E1 component: Q73A0000_03265.
  Links Thiamin diphosphate + 4-Methyl-2-oxopentanoate and 3-Methyl-1-hydroxybutyl-ThPP. 4-Methyl-2-oxopentanoate + Thiamin diphosphate <=> 3-Methyl-1-hydroxybutyl-ThPP + CO2 (R07601, EC 1.2.4.4). Catalysed by 2-oxoisovalerate dehydrogenase E1 component: Q73A0000_03265.
  Links 3-Methyl-1-hydroxybutyl-ThPP + Enzyme N6-(lipoyl)lysine and Thiamin diphosphate + [Dihydrolipoyllysine-residue (2-methylpropanoyl)transferase] S-(3-methylbutanoyl)dihydrolipoyllysine. 3-Methyl-1-hydroxybutyl-ThPP + Enzyme N6-(lipoyl)lysine <=> [Dihydrolipoyllysine-residue (2-methylpropanoyl)transferase] S-(3-methylbutanoyl)dihydrolipoyllysine + Thiamin diphosphate (R07602, EC 1.2.4.4). Catalysed by 2-oxoisovalerate dehydrogenase E1 component: Q73A0000_03265.
  Links Thiamin diphosphate + (S)-3-Methyl-2-oxopentanoic acid and 2-Methyl-1-hydroxybutyl-ThPP. (S)-3-Methyl-2-oxopentanoic acid + Thiamin diphosphate <=> 2-Methyl-1-hydroxybutyl-ThPP + CO2 (R07603, EC 1.2.4.4). Catalysed by 2-oxoisovalerate dehydrogenase E1 component: Q73A0000_03265.
  Links 2-Methyl-1-hydroxybutyl-ThPP + Enzyme N6-(lipoyl)lysine and Thiamin diphosphate + [Dihydrolipoyllysine-residue (2-methylpropanoyl)transferase] S-(2-methylbutanoyl)dihydrolipoyllysine. 2-Methyl-1-hydroxybutyl-ThPP + Enzyme N6-(lipoyl)lysine <=> [Dihydrolipoyllysine-residue (2-methylpropanoyl)transferase] S-(2-methylbutanoyl)dihydrolipoyllysine + Thiamin diphosphate (R07604, EC 1.2.4.4). Catalysed by 2-oxoisovalerate dehydrogenase E1 component: Q73A0000_03265.
  [Dihydrolipoyllysine-residue succinyltransferase] S-glutaryldihydrolipoyllysine => Enzyme N6-(dihydrolipoyl)lysine + Glutaryl-CoA. Glutaryl-CoA + Enzyme N6-(dihydrolipoyl)lysine <=> CoA + [Dihydrolipoyllysine-residue succinyltransferase] S-glutaryldihydrolipoyllysine (R02571, EC 2.3.1.61). Catalysed by 2-oxoglutarate dehydrogenase E2 component (dihydrolipoamide succinyltransferase): Q73A0000_02440, odhB (Q73A0000_06535).
  [Dihydrolipoyllysine-residue succinyltransferase] S-succinyldihydrolipoyllysine => Succinyl-CoA + Enzyme N6-(dihydrolipoyl)lysine. Succinyl-CoA + Enzyme N6-(dihydrolipoyl)lysine <=> CoA + [Dihydrolipoyllysine-residue succinyltransferase] S-succinyldihydrolipoyllysine (R02570, EC 2.3.1.61). Catalysed by 2-oxoglutarate dehydrogenase E2 component (dihydrolipoamide succinyltransferase): Q73A0000_02440, odhB.
  (R)-Lipoate => Lipoyl-AMP. ATP + (R)-Lipoate <=> Diphosphate + Lipoyl-AMP (R07770, EC 6.3.1.20). Catalysed by lipoate---protein ligase: Q73A0000_09475.
  Octanoic acid => [Lipoyl-carrier protein E2]-N6-octanoyl-L-lysine. ATP + Octanoic acid + Lipoyl-carrier protein E2 <=> [Lipoyl-carrier protein E2]-N6-octanoyl-L-lysine + AMP + Diphosphate (R12429, EC 6.3.1.20). Catalysed by lipoate---protein ligase: Q73A0000_09475.
  (R)-Lipoate => Lipoylprotein. ATP + (R)-Lipoate + Glycine cleavage system H <=> Lipoylprotein + AMP + Diphosphate (R12433, EC 6.3.1.20). Catalysed by lipoate---protein ligase: Q73A0000_09475.
  Dihydrolipoate => Dihydrolipoyl-AMP. ATP + Dihydrolipoate <=> Dihydrolipoyl-AMP + Diphosphate (R12434). Catalysed by lipoate---protein ligase: Q73A0000_09475.
  (R)-Lipoate => Enzyme N6-(lipoyl)lysine. ATP + (R)-Lipoate + Lipoyl-carrier protein E2 <=> Enzyme N6-(lipoyl)lysine + AMP + Diphosphate (R12449, EC 6.3.1.20). Catalysed by lipoate---protein ligase: Q73A0000_09475.

Modules complete in this genome
  Glycine cleavage system (M00621)
  Pyruvate oxidation, pyruvate => acetyl-CoA (M00307)
  Lipoic acid biosynthesis, plants and bacteria, octanoyl-ACP => dihydrolipoyl-E2/H (M00881)
